MapMan bin: Protein biosynthesis > translation initiation > Pre-Initiation Complex (PIC) module > eIF2 Met-tRNA binding factor activity > eIF2 Met-tRNA binding factor complex > component eIF2-beta
Species: Ananas comosus
Database: MapMan bin assignment (PLAZA 5.0)
Identifier: 17.4.1.2.1.2
Parent bin: Protein biosynthesis > translation initiation > Pre-Initiation Complex (PIC) module > eIF2 Met-tRNA binding factor activity > eIF2 Met-tRNA binding factor complex

Genes assigned to this bin (2):
- LOC109723905 (eukaryotic translation initiation factor 2 subunit beta)
- Aco018670
